CDP-diacylglycerol biosynthesis in Neomicrococcus aestuarii

Class: Phospholipid metabolism. Proteins placed by automatic annotation (unreviewed entries).

Sub-pathway: CDP-diacylglycerol from sn-glycerol 3-phosphate
Step 3 of 3: phosphatidate cytidylyltransferase (EC 2.7.7.41). Genes: BHE16_04350 (A0A1L2ZQT5)
  a 1,2-diacyl-sn-glycero-3-phosphate + CTP + H(+) = a CDP-1,2-diacyl-sn-glycerol + diphosphate [RHEA:16229]
